Organism: Amborella trichopoda
Source: MapMan bin assignment (PLAZA 5.0)

Component LHCb1/2/3 (8):
ATR0796G317, ATR0691G104, ATR1149G098, ATR0796G310, ATR0693G333, ATR0796G238, ATR0174G033, ATR0135G001

Component LHCb4 (1):
ATR0618G419

Component LHCb5 (1):
ATR1089G003

Component LHCb6 (1):
ATR0680G016

Component LHCq (1):
ATR0605G395

MapMan bin: Photosynthesis > photophosphorylation > photosystem II > LHC-II complex
Identifier: 1.1.1.1
Parent bin: Photosynthesis > photophosphorylation > photosystem II
Child terms with annotated genes: Photosynthesis > photophosphorylation > photosystem II > LHC-II complex > component LHCb1/2/3 (8); Photosynthesis > photophosphorylation > photosystem II > LHC-II complex > component LHCb4 (1); Photosynthesis > photophosphorylation > photosystem II > LHC-II complex > component LHCb5 (1); Photosynthesis > photophosphorylation > photosystem II > LHC-II complex > component LHCb6 (1); Photosynthesis > photophosphorylation > photosystem II > LHC-II complex > component LHCq (1)
